Organism: Furculomyces boomerangus. Proteins placed by automatic annotation (unreviewed entries).

Other members. Genes: BB559_003287 (A0A2T9YM52)

Pathway: iron-sulfur cluster biosynthesis (cofactor biosynthesis) in Furculomyces boomerangus.
